One subsystem of 16bestgem Heterosigma akashiwo, a genome-scale metabolic model of Heterosigma akashiwo: 5 reactions and 14 genes.

1. RXN-20502
   an N-arachidonoyl-phosphatidylethanolamine + H2O -> anandamide + a phosphatidate + H+  (cytosol)
   Genes: H_akashiwo_Contig863_7_1

2. RXN-20514
   a 1-arachidonoyl-2-acyl-sn-glycerol 3-phosphate + H2O -> a 1-arachidonoyl-2-acyl-sn-glycerol + phosphate  (cytosol)
   Genes: (H_akashiwo_Contig1229_6_1 and H_akashiwo_Contig1473_1_1) or (H_akashiwo_Contig11_29_1) or (H_akashiwo_Contig262_8_1) or (H_akashiwo_Contig1363_2_1) or (H_akashiwo_Contig39_15_1) or (H_akashiwo_Contig39_15_1 and H_akashiwo_Contig1363_2_1)

3. RXN-20511
   a 1-arachidonoyl-2-acyl-sn-glycerol + CDP-choline -> a 1-arachidonoyl-2-acyl-sn-glycero-3-phosphocholine + CMP + H+  (cytosol)
   Genes: (H_akashiwo_Contig116_18_1) or (H_akashiwo_Contig813_6_1) or (H_akashiwo_Contig812_3_1)

4. alkylglycerophosphoethanolamine phosphodiesterase
   H2O + an N-arachidonoyl-2-lysophosphatidylethanolamine -> a 2-lysophosphatidate + anandamide + H+  (cytosol)
   Genes: H_akashiwo_Contig8_14_1

5. RXN-20556
   sn-glycero-3-phospho-N-(arachidonoyl)ethanolamine + H2O -> anandamide + sn-glycerol 3-phosphate + H+  (cytosol)
   Genes: (H_akashiwo_Contig265_26_1 and H_akashiwo_Contig208_7_1) or (H_akashiwo_Contig265_26_1) or (H_akashiwo_Contig173_36_1)

Subsystem: anandamide biosynthesis I